Inositol phosphate metabolism - Chlamydotis macqueenii (Macqueen's bustard)
KEGG pathway cmac00562
Organism: Chlamydotis macqueenii (Macqueen's bustard) (Eukaryotes > Animals > Birds > other Neoaves)
Genes are placed on KEGG's reference pathway by orthology. The organism may not use every step.
Class: Metabolism > Carbohydrate metabolism

Inositol phosphate metabolism, PI=> PIP2 => Ins(1,4,5)P3 => Ins(1,3,4,5)P4 (module M00130, complete in this genome)
(1) 1-Phosphatidyl-D-myo-inositol => 1-Phosphatidyl-1D-myo-inositol 4-phosphate. ATP + 1-Phosphatidyl-D-myo-inositol <=> ADP + 1-Phosphatidyl-1D-myo-inositol 4-phosphate (R03361, EC 2.7.1.67). Catalysed by phosphatidylinositol 4-kinase A: PI4KA (104479568); phosphatidylinositol 4-kinase type 2: PI4K2A (104476952), PI4K2B (104487449); phosphatidylinositol 4-kinase B: PI4KB (104485018).
(2) 1-Phosphatidyl-1D-myo-inositol 4-phosphate => 1-Phosphatidyl-D-myo-inositol 4,5-bisphosphate. ATP + 1-Phosphatidyl-1D-myo-inositol 4-phosphate <=> ADP + 1-Phosphatidyl-D-myo-inositol 4,5-bisphosphate (R03469, EC 2.7.1.68). Catalysed by 1-phosphatidylinositol-4-phosphate 5-kinase: PIP5K1B (104484244), PIP5K1C (104484562), PIP5K1A (104486073).
(3) 1-Phosphatidyl-D-myo-inositol 4,5-bisphosphate => D-myo-Inositol 1,4,5-trisphosphate. 1-Phosphatidyl-D-myo-inositol 4,5-bisphosphate + H2O <=> D-myo-Inositol 1,4,5-trisphosphate + 1,2-Diacyl-sn-glycerol (R03435, EC 3.1.4.11). Catalysed by phosphatidylinositol phospholipase C, gamma-1: PLCG1 (104480418), 104477730; phosphatidylinositol phospholipase C, delta: PLCD1 (104483786), PLCD4 (104482690); phosphatidylinositol phospholipase C, beta: PLCB4 (104480585), PLCB2 (104485760), PLCB1 (104485890); phosphatidylinositol phospholipase C, gamma-2: PLCG2 (104486418); phosphatidylinositol phospholipase C, epsilon: PLCE1 (104478766); phosphatidylinositol phospholipase C, zeta: PLCZ1 (104477239); phosphatidylinositol phospholipase C, eta: PLCH2 (104486496), PLCH1 (104476882).
(4) D-myo-Inositol 1,4,5-trisphosphate => 1D-myo-Inositol 1,3,4,5-tetrakisphosphate. ATP + D-myo-Inositol 1,4,5-trisphosphate <=> ADP + 1D-myo-Inositol 1,3,4,5-tetrakisphosphate (R03433, EC 2.7.1.127). Catalysed by 1D-myo-inositol-triphosphate 3-kinase: ITPKA (104481272).

Inositol phosphate metabolism, Ins(1,3,4)P3 => phytate (module M00132, complete in this genome)
(1) 1D-myo-Inositol 1,3,4-trisphosphate => 1D-myo-Inositol 1,3,4,6-tetrakisphosphate. ATP + 1D-myo-Inositol 1,3,4-trisphosphate <=> ADP + 1D-myo-Inositol 1,3,4,6-tetrakisphosphate (R03429, EC 2.7.1.159). Catalysed by inositol-1,3,4-trisphosphate 5/6-kinase / inositol-tetrakisphosphate 1-kinase: ITPK1 (104483181).
(2) 1D-myo-Inositol 1,3,4,6-tetrakisphosphate => 1D-myo-Inositol 1,3,4,5,6-pentakisphosphate. ATP + 1D-myo-Inositol 1,3,4,6-tetrakisphosphate <=> ADP + 1D-myo-Inositol 1,3,4,5,6-pentakisphosphate (R03478, EC 2.7.1.140). Catalysed by inositol-polyphosphate multikinase: IPMK (104478412).
(3) 1D-myo-Inositol 1,3,4,5,6-pentakisphosphate => Phytic acid. Phytic acid + ADP <=> 1D-myo-Inositol 1,3,4,5,6-pentakisphosphate + ATP (R05202, EC 2.7.1.158). Catalysed by inositol-pentakisphosphate 2-kinase: IPPK (104474266).

Inositol phosphate metabolism, Ins(1,3,4,5)P4 => Ins(1,3,4)P3 => myo-inositol (module M00131, partly present)
(1) 1D-myo-Inositol 1,3,4,5-tetrakisphosphate => 1D-myo-Inositol 1,3,4-trisphosphate. 1D-myo-Inositol 1,3,4,5-tetrakisphosphate + H2O <=> 1D-myo-Inositol 1,3,4-trisphosphate + Orthophosphate (R03430, EC 3.1.3.56). Catalysed by inositol polyphosphate 5-phosphatase INPP5J/K: INPP5J (104483665), INPP5K (104476353).
(2) 1D-myo-Inositol 1,3,4-trisphosphate => D-myo-Inositol 3,4-bisphosphate. Reaction R03427. No gene is listed for this step.
(3) D-myo-Inositol 3,4-bisphosphate => 1D-myo-Inositol 3-phosphate. D-myo-Inositol 3,4-bisphosphate + H2O <=> 1D-myo-Inositol 3-phosphate + Orthophosphate (R04372, EC 3.1.3.66). Catalysed by inositol polyphosphate-4-phosphatase: INPP4A (104485377), INPP4B (104476213).
(4) 1D-myo-Inositol 3-phosphate => myo-Inositol. 1D-myo-Inositol 3-phosphate + H2O <=> myo-Inositol + Orthophosphate (R01187, EC 3.1.3.25). Catalysed by myo-inositol-1(or 4)-monophosphatase: IMPA1 (104483504), IMPA2 (104483748).

Further reactions
1-Phosphatidyl-D-myo-inositol => Inositol 1-phosphate. 1-Phosphatidyl-D-myo-inositol + H2O <=> Inositol 1-phosphate + 1,2-Diacyl-sn-glycerol (R03332, EC 3.1.4.11). Catalysed by phosphatidylinositol phospholipase C, gamma-1: PLCG1, 104477730; phosphatidylinositol phospholipase C, delta: PLCD1, PLCD4; phosphatidylinositol phospholipase C, beta: PLCB4, PLCB2, PLCB1; phosphatidylinositol phospholipase C, gamma-2: PLCG2; phosphatidylinositol phospholipase C, epsilon: PLCE1; phosphatidylinositol phospholipase C, zeta: PLCZ1; phosphatidylinositol phospholipase C, eta: PLCH2, PLCH1.
Inositol 1-phosphate => myo-Inositol. Inositol 1-phosphate + H2O <=> myo-Inositol + Orthophosphate (R01185, EC 3.1.3.25). Catalysed by myo-inositol-1(or 4)-monophosphatase: IMPA1, IMPA2.
3-Oxopropanoate => Acetyl-CoA. 3-Oxopropanoate + CoA + NAD+ <=> Acetyl-CoA + CO2 + NADH + H+ (R00705, EC 1.2.1.18, 1.2.1.27). Catalysed by malonate-semialdehyde dehydrogenase (acetylating) / methylmalonate-semialdehyde dehydrogenase: ALDH6A1 (104486755).
3-Oxopropanoate => Acetyl-CoA. 3-Oxopropanoate + CoA + NADP+ <=> Acetyl-CoA + CO2 + NADPH + H+ (R00706, EC 1.2.1.18). Catalysed by malonate-semialdehyde dehydrogenase (acetylating) / methylmalonate-semialdehyde dehydrogenase: ALDH6A1.
Glycerone phosphate => D-Glyceraldehyde 3-phosphate. D-Glyceraldehyde 3-phosphate <=> Glycerone phosphate (R01015, EC 5.3.1.1). Catalysed by triosephosphate isomerase (TIM): TPI1 (104481287).
1-Phosphatidyl-D-myo-inositol => 1-Phosphatidyl-1D-myo-inositol 3-phosphate. ATP + 1-Phosphatidyl-D-myo-inositol <=> ADP + 1-Phosphatidyl-1D-myo-inositol 3-phosphate (R03362, EC 2.7.1.154). Catalysed by phosphatidylinositol-4-phosphate 3-kinase: PIK3C2A (104485363).
1-Phosphatidyl-1D-myo-inositol 3-phosphate => 1-Phosphatidyl-D-myo-inositol. 1-Phosphatidyl-1D-myo-inositol 3-phosphate + H2O <=> 1-Phosphatidyl-D-myo-inositol + Orthophosphate (R03363, EC 3.1.3.64, 3.1.3.67). Catalysed by myotubularin: MTM1 (104473988); phosphatidylinositol-3,4,5-trisphosphate 3-phosphatase and dual-specificity protein phosphatase PTEN: PTEN (104477938).
Phosphatidylinositol-3,4,5-trisphosphate => 1-Phosphatidyl-D-myo-inositol 4,5-bisphosphate. Phosphatidylinositol-3,4,5-trisphosphate + H2O <=> 1-Phosphatidyl-D-myo-inositol 4,5-bisphosphate + Orthophosphate (R04513, EC 3.1.3.67). Catalysed by phosphatidylinositol-3,4,5-trisphosphate 3-phosphatase and dual-specificity protein phosphatase PTEN: PTEN.
1-Phosphatidyl-D-myo-inositol 4,5-bisphosphate => 1-Phosphatidyl-1D-myo-inositol 4-phosphate. 1-Phosphatidyl-D-myo-inositol 4,5-bisphosphate + H2O <=> 1-Phosphatidyl-1D-myo-inositol 4-phosphate + Orthophosphate (R04404, EC 3.1.3.36). Catalysed by inositol polyphosphate 5-phosphatase INPP5B/F: INPP5B (104483391), OCRL (104473439); inositol polyphosphate 5-phosphatase INPP5E: INPP5E (104483854); synaptojanin: SYNJ1 (104480796).
1-Phosphatidyl-1D-myo-inositol 4-phosphate => 1-Phosphatidyl-1D-myo-inositol 3,4-bisphosphate. ATP + 1-Phosphatidyl-1D-myo-inositol 4-phosphate <=> ADP + 1-Phosphatidyl-1D-myo-inositol 3,4-bisphosphate (R05795, EC 2.7.1.154). Catalysed by phosphatidylinositol-4-phosphate 3-kinase: PIK3C2A.
1-Phosphatidyl-1D-myo-inositol 3,4-bisphosphate => 1-Phosphatidyl-1D-myo-inositol 3-phosphate. 1-Phosphatidyl-1D-myo-inositol 3,4-bisphosphate + H2O <=> 1-Phosphatidyl-1D-myo-inositol 3-phosphate + Orthophosphate (R07299, EC 3.1.3.66). Catalysed by inositol polyphosphate-4-phosphatase: INPP4A, INPP4B.
1-Phosphatidyl-1D-myo-inositol 3-phosphate => 1-Phosphatidyl-1D-myo-inositol 3,5-bisphosphate. ATP + 1-Phosphatidyl-1D-myo-inositol 3-phosphate <=> ADP + 1-Phosphatidyl-1D-myo-inositol 3,5-bisphosphate (R05802, EC 2.7.1.150). Catalysed by 1-phosphatidylinositol-3-phosphate 5-kinase: PIKFYVE (104477028).
1-Phosphatidyl-1D-myo-inositol 3,5-bisphosphate => 1-Phosphatidyl-1D-myo-inositol 5-phosphate. 1-Phosphatidyl-1D-myo-inositol 3,5-bisphosphate + H2O <=> 1-Phosphatidyl-1D-myo-inositol 5-phosphate + Orthophosphate (R10928, EC 3.1.3.95). Catalysed by myotubularin: MTM1; myotubularin-related protein 1/2: MTMR2 (104473860), MTMR1 (104482383); myotubularin-related protein 3/4: MTMR4 (104484253), MTMR3 (104487118); myotubularin-related protein 6/7/8: MTMR7 (104478563), MTMR8 (104473743), MTMR6 (104486945); myotubularin-related protein 14: MTMR14 (104473012).
1-Phosphatidyl-1D-myo-inositol 5-phosphate => 1-Phosphatidyl-D-myo-inositol 4,5-bisphosphate. ATP + 1-Phosphatidyl-1D-myo-inositol 5-phosphate <=> ADP + 1-Phosphatidyl-D-myo-inositol 4,5-bisphosphate (R05803, EC 2.7.1.149). Catalysed by 1-phosphatidylinositol-5-phosphate 4-kinase: PIP4K2B (104481307).
1-Phosphatidyl-D-myo-inositol 4,5-bisphosphate => Phosphatidylinositol-3,4,5-trisphosphate. ATP + 1-Phosphatidyl-D-myo-inositol 4,5-bisphosphate <=> ADP + Phosphatidylinositol-3,4,5-trisphosphate (R04545, EC 2.7.1.153). Catalysed by phosphatidylinositol-4,5-bisphosphate 3-kinase catalytic subunit alpha/beta/delta: PIK3CA (104478657), PIK3CD (104487224), PIK3CB (104482796); phosphatidylinositol-4,5-bisphosphate 3-kinase catalytic subunit gamma: PIK3CG (104473125).
Phosphatidylinositol-3,4,5-trisphosphate => 1-Phosphatidyl-1D-myo-inositol 3,4-bisphosphate. Phosphatidylinositol-3,4,5-trisphosphate + H2O <=> 1-Phosphatidyl-1D-myo-inositol 3,4-bisphosphate + Orthophosphate (R09827, EC 3.1.3.36, 3.1.3.86). Catalysed by inositol polyphosphate 5-phosphatase INPP5B/F: INPP5B, OCRL; phosphatidylinositol-3,4,5-trisphosphate 5-phosphatase 1: INPP5D (104481175); inositol polyphosphate 5-phosphatase INPP5E: INPP5E; synaptojanin: SYNJ1.
1-Phosphatidyl-1D-myo-inositol 3,5-bisphosphate => 1-Phosphatidyl-1D-myo-inositol 3-phosphate. 1-Phosphatidyl-1D-myo-inositol 3,5-bisphosphate + H2O <=> 1-Phosphatidyl-1D-myo-inositol 3-phosphate + Orthophosphate (R12124, EC 3.1.3.-). Catalysed by phosphatidylinositol 3,5-bisphosphate 5-phosphatase: FIG4 (104481184).
1-Phosphatidyl-1D-myo-inositol 4-phosphate => 1-Phosphatidyl-D-myo-inositol. 1-Phosphatidyl-1D-myo-inositol 4-phosphate + H2O <=> 1-Phosphatidyl-D-myo-inositol + Orthophosphate (R11680, EC 3.1.3.-). Catalysed by phosphatidylinositol 4-phosphatase: SACM1L (104473527); phosphatidylinositol 4-phosphatase: INPP5F (104477817).
D-myo-Inositol 1,4,5-trisphosphate => 1D-myo-Inositol 1,4-bisphosphate. D-myo-Inositol 1,4,5-trisphosphate + H2O <=> 1D-myo-Inositol 1,4-bisphosphate + Orthophosphate (R03394, EC 3.1.3.56). Catalysed by inositol polyphosphate 5-phosphatase INPP5J/K: INPP5J, INPP5K.
myo-Inositol 4-phosphate => myo-Inositol. myo-Inositol 4-phosphate + H2O <=> myo-Inositol + Orthophosphate (R01186, EC 3.1.3.25). Catalysed by myo-inositol-1(or 4)-monophosphatase: IMPA1, IMPA2.
D-myo-Inositol 1,4,5-trisphosphate => 1D-myo-Inositol 1,4,5,6-tetrakisphosphate. ATP + D-myo-Inositol 1,4,5-trisphosphate <=> ADP + 1D-myo-Inositol 1,4,5,6-tetrakisphosphate (R05800, EC 2.7.1.151). Catalysed by inositol-polyphosphate multikinase: IPMK.
1D-myo-Inositol 1,4,5,6-tetrakisphosphate => 1D-myo-Inositol 1,3,4,5,6-pentakisphosphate. ATP + 1D-myo-Inositol 1,4,5,6-tetrakisphosphate <=> ADP + 1D-myo-Inositol 1,3,4,5,6-pentakisphosphate (R05801, EC 2.7.1.151). Catalysed by inositol-polyphosphate multikinase: IPMK.
1D-myo-Inositol 1,3,4,5-tetrakisphosphate => D-myo-Inositol 1,4,5-trisphosphate. 1D-myo-Inositol 1,3,4,5-tetrakisphosphate + H2O <=> D-myo-Inositol 1,4,5-trisphosphate + Orthophosphate (R03434, EC 3.1.3.62). Catalysed by multiple inositol-polyphosphate phosphatase / 2,3-bisphosphoglycerate 3-phosphatase: MINPP1 (104486342).
1D-myo-Inositol 1,3,4-trisphosphate => 1D-myo-Inositol 1,3,4,5-tetrakisphosphate. ATP + 1D-myo-Inositol 1,3,4-trisphosphate <=> ADP + 1D-myo-Inositol 1,3,4,5-tetrakisphosphate (R03428, EC 2.7.1.159). Catalysed by inositol-1,3,4-trisphosphate 5/6-kinase / inositol-tetrakisphosphate 1-kinase: ITPK1.
D-myo-Inositol 1,3-bisphosphate => Inositol 1-phosphate. D-myo-Inositol 1,3-bisphosphate + H2O <=> Inositol 1-phosphate + Orthophosphate (R03330, EC 3.1.3.64). Catalysed by myotubularin: MTM1.
1D-myo-Inositol 3,4,5,6-tetrakisphosphate <=> 1D-myo-Inositol 1,3,4,5,6-pentakisphosphate. ATP + 1D-myo-Inositol 3,4,5,6-tetrakisphosphate <=> ADP + 1D-myo-Inositol 1,3,4,5,6-pentakisphosphate (R03479, EC 2.7.1.134). Catalysed by inositol-1,3,4-trisphosphate 5/6-kinase / inositol-tetrakisphosphate 1-kinase: ITPK1.

Compounds on the reference map, across all species
Acetyl-CoA; D-Glucose 6-phosphate; Glycerone phosphate; D-Glyceraldehyde 3-phosphate; myo-Inositol; D-Glucuronate; 3-Oxopropanoate; D-Tagaturonate; 1,2-Diacyl-sn-glycerol; 2,4,6/3,5-Pentahydroxycyclohexanone; Inositol 1-phosphate; 1-Phosphatidyl-D-myo-inositol; Phytic acid; 1D-myo-Inositol 1,4-bisphosphate; 1D-myo-Inositol 1,3,4-trisphosphate; D-myo-Inositol 1,4,5-trisphosphate; 1D-myo-Inositol 1,3,4,5-tetrakisphosphate; 1-Phosphatidyl-1D-myo-inositol 4-phosphate; 1D-myo-Inositol 1,3,4,5,6-pentakisphosphate; myo-Inositol 4-phosphate; D-Bornesitol; L-Bornesitol; 1D-myo-Inositol 3-phosphate; D-myo-Inositol 1,3-bisphosphate; D-myo-Inositol 3,4-bisphosphate; 3D-3,5/4-Trihydroxycyclohexane-1,2-dione; 1D-myo-Inositol 1,3,4,6-tetrakisphosphate; 1D-myo-Inositol 3,4,5,6-tetrakisphosphate; 1-Phosphatidyl-1D-myo-inositol 3-phosphate; D-myo-Inositol 1,2,4,5,6-pentakisphosphate; Inositol 1,2,3,5,6-pentakisphosphate; 1-Phosphatidyl-D-myo-inositol 4,5-bisphosphate; Phosphatidylinositol-3,4,5-trisphosphate; scyllo-Inositol; 2-Deoxy-5-keto-D-gluconic acid; 2-Deoxy-5-keto-D-gluconic acid 6-phosphate; 1-Phosphatidyl-1D-myo-inositol 3,4-bisphosphate; 1D-myo-Inositol 1,4,5,6-tetrakisphosphate; 1-Phosphatidyl-1D-myo-inositol 3,5-bisphosphate; 1-Phosphatidyl-1D-myo-inositol 5-phosphate; 5-Deoxy-D-glucuronate; CDP-1L-myo-inositol; Bis(1L-myo-inositol)-3,1'-phosphate 1-phosphate; 1D-chiro-Inositol; 1-Keto-D-chiro-inositol; 3-Dehydro-scyllo-inosose; 5-Dehydro-L-gluconate

Modules complete in this genome
Inositol phosphate metabolism, PI=> PIP2 => Ins(1,4,5)P3 => Ins(1,3,4,5)P4 (M00130)
Inositol phosphate metabolism, Ins(1,3,4)P3 => phytate (M00132)

Related pathways
Glycolysis / Gluconeogenesis; Citrate cycle (TCA cycle); Pentose and glucuronate interconversions; Glycerophospholipid metabolism
